Organism: Rattus norvegicus (translated from human by orthology)
Evidence: text mining, prediction, high-throughput screens or automatic expansion of pathway diagrams; not curated as such by hand

Text-mined or predicted regulation:
1. Esr1 regulates transcription of [this gene product] [HTRIdb, PAZAR, DoRothEA confidence D; PMID 18414489]
2. Transcription factors without a cited paper, each regulates transcription of [this gene product]: A0A8I5ZJF5, A6IQQ6, A6JMJ5, A6KIC0, Cux1, Etv1, Klf5, Mynn, Six5, Smad5, Tgif2, Zhx2 [ReMap, DoRothEA confidence D]; A6JL60 [ENCODE-proximal]; A6KC47, E2f4, Egr1, Hnf4a, Mitf, Tfap2c [PAZAR, DoRothEA confidence D]; Ets1 [HOCOMOCO, PAZAR, DoRothEA confidence C]; Klf1 [JASPAR, ReMap, DoRothEA confidence C]; Thap1 [HOCOMOCO, ReMap, DoRothEA confidence C]

Target: Zfp276
Identifier: F1LN08